Organism: Caulobacter endophyticus. Proteins placed by automatic annotation (unreviewed entries).

Sub-pathway: adenosylcobalamin from cob(II)yrinate a,c-diamide
Step 2 of 7: corrinoid adenosyltransferase (EC 2.5.1.17). Genes: DDF67_08420 (A0A2T9K4T0)
  2 cob(II)yrinate a,c diamide + reduced [electron-transfer flavoprotein] + 2 ATP = 2 adenosylcob(III)yrinate a,c-diamide + 2 triphosphate + oxidized [electron-transfer flavoprotein] + 3 H(+) [RHEA:11528]
  2 cob(II)alamin + reduced [electron-transfer flavoprotein] + 2 ATP = 2 adenosylcob(III)alamin + 2 triphosphate + oxidized [electron-transfer flavoprotein] + 3 H(+) [RHEA:28671]
Step 2 of 7: corrinoid adenosyltransferase (EC 2.5.1.17). Genes: cobO (DDF67_17755, A0A2T9JP31)
  2 cob(II)alamin + reduced [electron-transfer flavoprotein] + 2 ATP = 2 adenosylcob(III)alamin + 2 triphosphate + oxidized [electron-transfer flavoprotein] + 3 H(+) [RHEA:28671]
  2 cob(II)yrinate a,c diamide + reduced [electron-transfer flavoprotein] + 2 ATP = 2 adenosylcob(III)yrinate a,c-diamide + 2 triphosphate + oxidized [electron-transfer flavoprotein] + 3 H(+) [RHEA:11528]
Step 5 of 7: adenosylcobinamide-phosphate guanylyltransferase (EC 2.7.7.62); adenosylcobinamide kinase (EC 2.7.1.156). Genes: DDF67_17770 (A0A2T9JPA6)
  adenosylcob(III)inamide phosphate + GTP + H(+) = adenosylcob(III)inamide-GDP + diphosphate [RHEA:22712]
  adenosylcob(III)inamide + ATP = adenosylcob(III)inamide phosphate + ADP + H(+) [RHEA:15769]
  adenosylcob(III)inamide + GTP = adenosylcob(III)inamide phosphate + GDP + H(+) [RHEA:15765]
Step 7 of 7: adenosylcobinamide-GDP ribazoletransferase (EC 2.7.8.26). Genes: cobS (DDF67_17725, A0A2T9JPG8)
  alpha-ribazole 5'-phosphate + adenosylcob(III)inamide-GDP = adenosylcob(III)alamin 5'-phosphate + GMP + H(+) [RHEA:23560]
  alpha-ribazole + adenosylcob(III)inamide-GDP = adenosylcob(III)alamin + GMP + H(+) [RHEA:16049]

Not placed at a step:
Member: threonine-phosphate decarboxylase (EC 4.1.1.81). Genes: DDF67_17760 (A0A2T9JP06)
  O-phospho-L-threonine + H(+) = (R)-1-aminopropan-2-yl phosphate + CO2 [RHEA:11492]
Other members. Genes: cobD (DDF67_17735, A0A2T9JPA4), cobQ (DDF67_04710, A0A2T9KAI9)

Pathway: adenosylcobalamin biosynthesis (cofactor biosynthesis) in Caulobacter endophyticus.
